DTDP-L-rhamnose biosynthesis in Mycobacterium innocens

Class: Carbohydrate biosynthesis. Proteins placed by automatic annotation (unreviewed entries).

Member: dTDP-4-dehydrorhamnose 3,5-epimerase (EC 5.1.3.13). Genes: rmlC (LAUMK13_00862, A0A498PVZ6)
  dTDP-4-dehydro-6-deoxy-alpha-D-glucose = dTDP-4-dehydro-beta-L-rhamnose [RHEA:16969]
Other members. Genes: rmlD (LAUMK13_01099, A0A498PW15)
